Glycogen biosynthesis in Glutamicibacter mishrai

Class: Glycan biosynthesis. Proteins placed by automatic annotation (unreviewed entries).

Member: glucose-1-phosphate adenylyltransferase (EC 2.7.7.27). Genes: glgC (D3791_00900, A0A6H0SE60)
  alpha-D-glucose 1-phosphate + ATP + H(+) = ADP-alpha-D-glucose + diphosphate [RHEA:12120]
Member: starch synthase (EC 2.4.1.21). Genes: glgA (D3791_00905, A0A6H0SES3)
  [(1->4)-alpha-D-glucosyl](n) + ADP-alpha-D-glucose = [(1->4)-alpha-D-glucosyl](n+1) + ADP + H(+) [RHEA:18189]
Other members. Genes: glgB (D3791_00895, A0A6H0SDS9)
